Carbohydrate-active enzymes of one genome, by CAZy family (locus or protein name [GenBank protein]).
Glycoside Hydrolases (GH) in 59 proteins; GlycosylTransferases (GT) in 42 proteins; Carbohydrate Esterases (CE) in 3 proteins; Carbohydrate-Binding Modules (CBM) in 13 proteins

GH1 (2): A464_3847 [AGR61031.1]; A464_3062 [AGR60246.1]
GH2 (1): A464_322 [AGR57508.1]
GH3 (2): A464_1144 [AGR58330.1]; A464_2289 [AGR59474.1]
GH4 (2): A464_1271 [AGR58457.1]; A464_4292 [AGR61474.1]
GH8 (1): A464_3696 [AGR60880.1]
GH13 (4): A464_4442 [AGR61624.1]; A464_3745 [AGR60929.1]; A464_1577 [AGR58763.1]; A464_1768 [AGR58953.1]
GH18+CBM5 (1): A464_20 [AGR57206.1]
GH19 (3): A464_2026 [AGR59211.1]; A464_991 [AGR58177.1]; A464_1777 [AGR58962.1]
GH19+CBM73 (1): A464_238 [AGR57424.1]
GH23 (6): A464_3134 [AGR60318.1]; A464_2901 [AGR60086.1]; A464_1899 [AGR59084.1]; A464_2678 [AGR59863.1]; A464_283 (fragment) [AGR57469.1]; A464_4625 [AGR61807.1]
GH23+CBM50+CBM50 (1): A464_258 [AGR57444.1]
GH24 (5): A464_3683 (fragment) [AGR60867.1]; A464_477 [AGR57663.1]; A464_1354 [AGR58540.1]; A464_plas0122 [AGR61946.1]; A464_1311 [AGR58497.1]
GH28 (1): A464_3609 [AGR60793.1]
GH31 (3): A464_3826 [AGR61010.1]; A464_4060 [AGR61244.1]; A464_805 [AGR57991.1]
GH37 (2): A464_1896 [AGR59081.1]; A464_3681 [AGR60865.1]
GH38 (1): A464_710 [AGR57896.1]
GH43 (1): A464_145 [AGR57331.1]
GH43+CBM91 (1): A464_3166 [AGR60350.1]
GH65 (1): A464_1761 [AGR58946.1]
GH73 (2): A464_1116 [AGR58302.1]; A464_3744 [AGR60928.1]
GH77 (1): A464_3593 [AGR60777.1]
GH78 (1): A464_1611 [AGR58796.1]
GH102 (1): A464_3006 [AGR60190.1]
GH103 (1): A464_2851 [AGR60036.1]
GH104 (1): A464_2761 [AGR59946.1]
GH105 (1): A464_2060 [AGR59245.1]
GH108 (2): A464_18 [AGR57204.1]; A464_1179 (fragment) [AGR58365.1]
GH186 (2): A464_1083 [AGR58269.1]; A464_1658 [AGR58843.1]
GHnc (3): A464_plas0046 [AGR61870.1]; A464_4525 [AGR61707.1]; A464_1133 [AGR58319.1]
GT2 (6): A464_2412 [AGR59597.1]; A464_2236 [AGR59421.1]; A464_3698 [AGR60882.1]; A464_1084 [AGR58270.1]; A464_2240 [AGR59425.1]; A464_3784 [AGR60968.1]
GT4 (10): A464_3799 [AGR60983.1]; A464_3791 [AGR60975.1]; A464_690 [AGR57876.1]; A464_2225 [AGR59410.1]; A464_2238 [AGR59423.1]; A464_2210 [AGR59395.1]; A464_2231 [AGR59416.1]; A464_691 [AGR57877.1]; A464_1958 (fragment) [AGR59143.1]; A464_3796 [AGR60980.1]
GT4+GT4 (1): A464_689 [AGR57875.1]
GT5 (1): A464_3603 [AGR60787.1]
GT8 (2): A464_3795 [AGR60979.1]; A464_3794 [AGR60978.1]
GT9 (3): A464_3789 [AGR60973.1]; A464_3788 (fragment) [AGR60972.1]; A464_3800 (fragment) [AGR60984.1]
GT19 (1): A464_234 [AGR57420.1]
GT20 (1): A464_2078 [AGR59263.1]
GT26 (1): A464_3989 [AGR61173.1]
GT28 (1): A464_123 [AGR57309.1]
GT30 (1): A464_3801 [AGR60985.1]
GT35 (2): A464_3602 [AGR60786.1]; A464_3594 [AGR60778.1]
GT51 (4): A464_2642 [AGR59827.1]; A464_197 [AGR57383.1]; A464_3413 [AGR60597.1]; A464_3570 [AGR60754.1]
GT52 (1): A464_3797 (possible fragment) [AGR60981.1]
GT56 (1): A464_3987 [AGR61171.1]
GT73 (1): A464_3792 [AGR60976.1]
GT83 (1): A464_2415 [AGR59600.1]
GT119 (2): A464_122 [AGR57308.1]; A464_615 [AGR57801.1]
GT120 (1): A464_3988 [AGR61172.1]
GT121 (1): A464_3790 [AGR60974.1]
CE8 (1): A464_748 [AGR57934.1]
CE9 (1): A464_642 [AGR57828.1]
CE11 (1): A464_129 [AGR57315.1]
CBM34+GH13 (1): A464_362 [AGR57548.1]
CBM48+GH13 (4): A464_1576 [AGR58762.1]; A464_3605 [AGR60789.1]; A464_1578 [AGR58764.1]; A464_3606 [AGR60790.1]
CBM50 (4): A464_1978 [AGR59163.1]; A464_3048 [AGR60232.1]; A464_2817 [AGR60002.1]; A464_2944 [AGR60128.1]

Together, these records describe Salmonella bongori N268-08.